Organism: Catellatospora citrea. Proteins placed by automatic annotation (unreviewed entries).

Sub-pathway: (S)-ureidoglycolate from allantoate (aminidohydrolase route)
Step 1 of 1: allantoicase (EC 3.5.3.4). Genes: alc (Cci01nite_36600, A0A8J3KEG8)
  allantoate + H2O = (S)-ureidoglycolate + urea [RHEA:11016]

Pathway: (S)-allantoin degradation (nitrogen metabolism) in Catellatospora citrea.
